Cysteine biosynthesis in Nitrosopumilus maritimus SCM1

Genome GCF_000018465.1 (Nitrososphaerota); 5 of 8 orthologous groups present.

- MET3, Sulfate adenylyltransferase small subunit (COG2046; EC 2.7.7.4): NMAR_RS00260 (WP_012214437.1, 380 aa)
- CysC, Adenylylsulfate kinase (COG0529; EC 2.7.1.25): NMAR_RS00125 (WP_148679991.1, 171 aa)
- CysH, Phosphoadenylyl sulfate (PAPS) reductase (COG0175; EC 1.8.4.8): NMAR_RS00255 (WP_012214436.1, 241 aa)
- CysI, Sulfite reductase beta subunit (hemoprotein) (COG0155; EC 1.8.1.2): NMAR_RS03635 (WP_012215062.1, 602 aa)
- CysK, Cysteine synthase (COG0031; EC 2.5.1.47): NMAR_RS03585 (WP_012215053.1, 330 aa), NMAR_RS08135 (WP_012215900.1, 514 aa)
Not found in this genome: CysN (COG2895), CysJ (COG0369), CysE (COG1045)
